Coenzyme metabolism > iron-sulfur cluster assembly machinery > mitochondrial ISC system > transfer phase > assembly factor (INDL)
Oryza sativa Kitaake, MapMan bin assignment (PLAZA 5.0)

Identifier: 7.11.2.2.3
Parent bin: Coenzyme metabolism > iron-sulfur cluster assembly machinery > mitochondrial ISC system > transfer phase

Genes assigned to this bin (1):
- OsKitaake03g263200
